NAD biosynthesis in Aeropyrum pernix K1

Genome GCF_000011125.1 (Crenarchaeota); 3 of 9 orthologous groups present.

- PncB, Nicotinate phosphoribosyltransferase (COG1488; EC 6.3.4.21): APE_RS04360 (WP_148679286.1, 381 aa)
  5-phospho-alpha-D-ribose 1-diphosphate + nicotinate + ATP + H2O = nicotinate beta-D-ribonucleotide + ADP + phosphate + diphosphate
- NadE, NAD+ synthase (COG0171; EC 6.3.1.5): APE_RS06555 (WP_010866702.1, 286 aa)
  deamido-NAD(+) + NH4(+) + ATP = AMP + diphosphate + NAD(+) + H(+)
- NadR, Nicotinamide mononucleotide adenylyltransferase (COG1056; EC 2.7.7.1): APE_RS01955 (WP_010865803.1, 172 aa), APE_RS06660 (WP_241759692.1, 175 aa)
  beta-nicotinamide D-ribonucleotide + ATP + H(+) = diphosphate + NAD(+)
Not found in this genome: NadB (COG0029), NadA (COG0379), NadC (COG0157), NadD (COG1057), PncC (COG1546), NadR3 (COG3172)
